Oxidative phosphorylation in Paracoccus seriniphilus

Class: Energy metabolism. Proteins placed by automatic annotation (unreviewed entries).

Member: cytochrome-c oxidase (EC 7.1.1.9). Genes: SAMN05444959_101358 (A0A239PLY2), SAMN05444959_102408 (A0A239PP27)
  4 Fe(II)-[cytochrome c] + O2 + 8 H(+)(in) = 4 Fe(III)-[cytochrome c] + 2 H2O + 4 H(+)(out) [RHEA:11436]
Other members. Genes: SAMN05444959_101361 (A0A239PLY3)
